L-rhamnose degradation in Pantoea alhagi

Class: Carbohydrate degradation. Proteins placed by automatic annotation (unreviewed entries).

Sub-pathway: glycerone phosphate from L-rhamnose
Step 1 of 3: L-rhamnose isomerase (EC 5.3.1.14). Genes: rhaA (B1H58_17370, A0A1W6B9A5)
  L-rhamnopyranose = L-rhamnulose [RHEA:23160]
Step 2 of 3: rhamnulokinase (EC 2.7.1.5). Genes: rhaB (B1H58_17365, A0A1W6B965)
  L-rhamnulose + ATP = L-rhamnulose 1-phosphate + ADP + H(+) [RHEA:20117]
Step 3 of 3: rhamnulose-1-phosphate aldolase (EC 4.1.2.19). Genes: rhaD (B1H58_17375, A0A1W6B988)
  L-rhamnulose 1-phosphate = (S)-lactaldehyde + dihydroxyacetone phosphate [RHEA:19689]
